One subsystem of Gut microbiome atlas model msp_0317, a genome-scale metabolic model of unclassified Clostridiales 5 (metagenomic species pangenome msp_0317): 10 reactions.
The model file names no subsystems; reactions are grouped by the subsystem or pathway that their identifiers have in BiGG, VMH, KEGG or MetaCyc, so a group may be only a fragment of its pathway.

- L-Serine + indol -> H2O + L-Tryptophan in the cytosol. L-Serine hydro-lyase (adding indoleglycerol-phosphate) (EC 4.2.1.20), no gene assigned.
- H2O + Phosphoenolpyruvate + D-Erythrose4-phosphate -> Phosphate + H+ + DAHP in the cytosol. Phosphoenolpyruvate:D-erythrose-4-phosphate (EC 2.5.1.54, 4.1.2.15), no gene assigned.
- DAHP -> Phosphate + H+ + 5-Dehydroquinate in the cytosol. 2-Dehydro-3-deoxy-D-arabino-heptonate 7-phosphate phosphate-lyase (EC 4.2.3.4, 4.6.1.3), no gene assigned.
- 5-Dehydroquinate -> H2O + 3-Dehydroshikimate in the cytosol. 3-Dehydroquinate hydro-lyase (EC 4.2.1.10), no gene assigned.
- NADP + Shikimate <-> NADPH + H+ + 3-Dehydroshikimate in the cytosol. Shikimate:NADP+ 5-oxidoreductase (EC 1.1.1.25, 1.1.1.282), no gene assigned.
- Glyceraldehyde3-phosphate + indol -> Indoleglycerol phosphate in the cytosol. (1S,2R)-1-C-(indol-3-yl)glycerol 3-phosphate (EC 4.1.2.8, 4.2.1.20), no gene assigned.
- ATP + Shikimate -> ADP + 3-phosphoshikimate in the cytosol. ATP:shikimate 3-phosphotransferase (EC 2.7.1.71), no gene assigned.
- Phosphoenolpyruvate + 3-phosphoshikimate <-> Phosphate + H+ + 5-O--1-Carboxyvinyl-3-phosphoshikimate in the cytosol. Phosphoenolpyruvate:3-phosphoshikimate (EC 2.5.1.19), no gene assigned.
- 5-O--1-Carboxyvinyl-3-phosphoshikimate -> Phosphate + H+ + Chorismate in the cytosol. 5-O-(1-Carboxyvinyl)-3-phosphoshikimate phosphate-lyase (EC 4.2.3.5), no gene assigned.
- Chorismate -> Prephenate in the cytosol. Chorismate pyruvatemutase (EC 5.4.99.5), no gene assigned.

Subsystem: Phenylalanine, tyrosine and tryptophan biosynthesis